Oxidative phosphorylation - Rosa chinensis (China rose)
KEGG pathway rcn00190
Organism: Rosa chinensis (China rose) (Eukaryotes > Plants > Eudicots > Rose family)
The steps and any description are KEGG's general ones. This genome's genes are matched to them by orthology.
Class: Metabolism > Energy metabolism

## Reactions
- Succinate + Quinone => Fumarate + Hydroquinone. Quinone + Succinate <=> Hydroquinone + Fumarate (R02164, EC 1.3.5.1). Catalysed by succinate dehydrogenase (ubiquinone) flavoprotein subunit: 112187731; succinate dehydrogenase (ubiquinone) iron-sulfur subunit: 112184021, 112186853.
- Ubiquinone + NADH + H+ => Ubiquinol + NAD+. Ubiquinone + NADH + H+ + 4 H+ <=> Ubiquinol + NAD+ + 4 H+ (R11945, EC 7.1.1.2). Catalysed by NADH dehydrogenase (ubiquinone) Fe-S protein 1: 112192188; NADH dehydrogenase (ubiquinone) Fe-S protein 7: 112169517; NADH dehydrogenase (ubiquinone) Fe-S protein 8: 112175140; NADH dehydrogenase (ubiquinone) flavoprotein 1: 112197177; NADH dehydrogenase (ubiquinone) flavoprotein 2: 112190863; NAD(P)H-quinone oxidoreductase subunit 2: 121049394, 121051224.
- Ubiquinone + Succinate <=> Ubiquinol + Fumarate (R13223, EC 1.3.5.1). Catalysed by succinate dehydrogenase (ubiquinone) flavoprotein subunit: 112187731; succinate dehydrogenase (ubiquinone) iron-sulfur subunit: 112184021, 112186853.

## Other genes on the map
- 112172191: NADH dehydrogenase [ubiquinone] iron-sulfur protein 4, mitochondrial isoform X1 [K03937]
- 112183740: NADH dehydrogenase [ubiquinone] iron-sulfur protein 4, mitochondrial [K03937]
- 112170213: NADH dehydrogenase [ubiquinone] iron-sulfur protein 5-B [K03938]
- 112185514: NADH dehydrogenase [ubiquinone] iron-sulfur protein 6, mitochondrial [K03939]
- 112193891: NADH dehydrogenase [ubiquinone] 1 alpha subcomplex subunit 1 [K03945]
- 112202301: NADH dehydrogenase [ubiquinone] 1 alpha subcomplex subunit 2 [K03946]
- 112182012: probable NADH dehydrogenase [ubiquinone] 1 alpha subcomplex subunit 5, mitochondrial [K03949]
- 112181912: NADH dehydrogenase [ubiquinone] 1 alpha subcomplex subunit 6 [K03950]
- 112197069: NADH dehydrogenase [ubiquinone] 1 alpha subcomplex subunit 8-B [K03952]
- 112174626: NADH dehydrogenase [ubiquinone] 1 alpha subcomplex subunit 9, mitochondrial [K03953]
- 112166282: acyl carrier protein 3, mitochondrial [K03955]
- 112191547: acyl carrier protein 2, mitochondrial [K03955]
- 112196211: acyl carrier protein 1, mitochondrial [K03955]
- 112165183: probable NADH dehydrogenase [ubiquinone] 1 alpha subcomplex subunit 12 [K11352]
- 112200953: NADH dehydrogenase [ubiquinone] 1 alpha subcomplex subunit 13-B [K11353]
- 112197441: NADH dehydrogenase [ubiquinone] 1 beta subcomplex subunit 7 [K03963]
- 112174595: NADH dehydrogenase [ubiquinone] 1 beta subcomplex subunit 9 [K03965]
- 112175160: NADH dehydrogenase [ubiquinone] 1 beta subcomplex subunit 10-B [K03966]
- 112165120: external alternative NAD(P)H-ubiquinone oxidoreductase B2, mitochondrial isoform X1 [K03885; EC 1.6.5.9]
- 112166016: internal alternative NAD(P)H-ubiquinone oxidoreductase A1, mitochondrial [K03885; EC 1.6.5.9]
- 112167737: internal alternative NAD(P)H-ubiquinone oxidoreductase A1, mitochondrial [K03885; EC 1.6.5.9]
- 112190226: external alternative NAD(P)H-ubiquinone oxidoreductase B1, mitochondrial [K03885; EC 1.6.5.9]
- 112190343: external alternative NAD(P)H-ubiquinone oxidoreductase B3, mitochondrial [K03885; EC 1.6.5.9]
- 112186764: cytochrome b-c1 complex subunit Rieske-4, mitochondrial [K00411; EC 7.1.1.8]
- 112200715: cytochrome b-c1 complex subunit Rieske-4, mitochondrial [K00411; EC 7.1.1.8]
- 112190128: cytochrome c1-2, heme protein, mitochondrial [K00413]
- 112180083: cytochrome b-c1 complex subunit 6-1, mitochondrial [K00416]
- 112180505: cytochrome b-c1 complex subunit 6-1, mitochondrial-like [K00416]
- 112200920: cytochrome b-c1 complex subunit 6-1, mitochondrial-like [K00416]
- 112174390: cytochrome b-c1 complex subunit 7-2, mitochondrial [K00417]
- 112178443: cytochrome b-c1 complex subunit 9, mitochondrial-like isoform X1 [K00419]
- 112195431: cytochrome b-c1 complex subunit 9, mitochondrial [K00419]
- 112173250: protoheme IX farnesyltransferase, mitochondrial [K02257; EC 2.5.1.141]
- 112169645: LOW QUALITY PROTEIN: cytochrome c oxidase subunit 3 [K02262]
- 121049744: LOW QUALITY PROTEIN: cytochrome c oxidase subunit 1-like [K02256; EC 7.1.1.9]
- 112174376: cytochrome c oxidase subunit 5b-2, mitochondrial [K02265]
- 112187137: cytochrome c oxidase subunit 5b-1, mitochondrial [K02265]
- 112204011: cytochrome c oxidase subunit 5b-1, mitochondrial-like [K02265]
- 112187527: cytochrome c oxidase subunit 6a, mitochondrial [K02266]
- 112177679: putative cytochrome c oxidase subunit 6b-like [K02267]
- 112180774: cytochrome c oxidase subunit 6b-1 [K02267]
- 112197956: cytochrome c oxidase subunit 6b-3 [K02267]
- 112181979: cytochrome c oxidase assembly protein COX11, mitochondrial [K02258]
- 112192412: cytochrome c oxidase assembly protein COX11, mitochondrial [K02258]
- 112164547: cytochrome c oxidase assembly protein COX15 [K02259; EC 1.17.99.9]
- 112173041: cytochrome c oxidase assembly protein COX15 [K02259; EC 1.17.99.9]
- 112165618: cytochrome c oxidase copper chaperone 1 [K02260]
- 112176498: cytochrome c [K08738]
- 112164845: ATP synthase gamma chain, chloroplastic [K02115]
- 112166263: ATP synthase gamma chain, chloroplastic [K02115]
- 112172541: ATP synthase subunit delta, chloroplastic [K02113]
- 112182095: ATP synthase subunit delta [K02113]
- 112172215: ATP synthase subunit b', chloroplastic [K02109]
- 112175168: ATP synthase subunit beta, mitochondrial [K02133; EC 7.1.2.2]
- 112196664: ATP synthase subunit beta, mitochondrial [K02133; EC 7.1.2.2]
- 112180017: ATP synthase subunit gamma, mitochondrial [K02136]
- 112174231: ATP synthase subunit delta', mitochondrial [K02134]
- 112180323: ATP synthase subunit delta', mitochondrial [K02134]
- 112188512: ATP synthase subunit epsilon, mitochondrial [K02135]
- 112175275: ATP synthase subunit O, mitochondrial [K02137]
- 112180493: ATP synthase subunit O, mitochondrial [K02137]
- 112182473: ATP synthase subunit d, mitochondrial [K02138]
- 112187450: uncharacterized protein LOC112187450 [K02140]
- 112188907: uncharacterized protein LOC112188907 [K02140]
- 112188147: V-type proton ATPase catalytic subunit A [K02145; EC 7.1.2.2]
- 112172250: V-type proton ATPase subunit B2 [K02147]
- 112187295: V-type proton ATPase subunit C [K02148]
- 112188939: V-type proton ATPase subunit D [K02149]
- 112176964: V-type proton ATPase subunit E [K02150]
- 112195357: V-type proton ATPase subunit E2 [K02150]
- 112192891: V-type proton ATPase subunit F [K02151]
- 112169925: V-type proton ATPase subunit G isoform X2 [K02152]
- 112175343: V-type proton ATPase subunit G [K02152]
- 112192913: V-type proton ATPase subunit G [K02152]
- 112185711: V-type proton ATPase subunit H [K02144]
- 112164874: V-type proton ATPase subunit a1 isoform X1 [K02154]
- 112170291: V-type proton ATPase subunit a3 [K02154]
- 112173666: V-type proton ATPase subunit a3 isoform X1 [K02154]
- 112169797: V-type proton ATPase 16 kDa proteolipid subunit [K02155]
- 112169918: V-type proton ATPase 16 kDa proteolipid subunit [K02155]
- 112173695: V-type proton ATPase 16 kDa proteolipid subunit [K02155]
- 112190850: V-type proton ATPase 16 kDa proteolipid subunit [K02155]
- 112199749: V-type proton ATPase 16 kDa proteolipid subunit [K02155]
- 112203534: V-type proton ATPase 16 kDa proteolipid subunit [K02155]
- 112172065: V-type proton ATPase subunit c''2 [K03661]
- 112189167: V-type proton ATPase subunit d2 [K02146]
- 112164734: V-type proton ATPase subunit e1 [K02153]
- 112164755: V-type proton ATPase subunit e1 [K02153]
- 112164104: plasma membrane ATPase 2 [K01535; EC 7.1.2.1]
- 112172100: plasma membrane ATPase 4 [K01535; EC 7.1.2.1]
- 112174297: plasma membrane ATPase 1 [K01535; EC 7.1.2.1]
- 112178761: plasma membrane ATPase 1 [K01535; EC 7.1.2.1]
- 112180111: ATPase 11, plasma membrane-type [K01535; EC 7.1.2.1]
- 112186430: plasma membrane ATPase 1 [K01535; EC 7.1.2.1]
- 112187313: ATPase 10, plasma membrane-type [K01535; EC 7.1.2.1]
- 112187603: ATPase 9, plasma membrane-type [K01535; EC 7.1.2.1]
- 112188069: ATPase 8, plasma membrane-type [K01535; EC 7.1.2.1]
- 112196174: plasma membrane ATPase 4 [K01535; EC 7.1.2.1]
- 112173311: soluble inorganic pyrophosphatase 6, chloroplastic [K01507; EC 3.6.1.1]
- 112182184: soluble inorganic pyrophosphatase 1-like isoform X1 [K01507; EC 3.6.1.1]
- 112182202: soluble inorganic pyrophosphatase 1 [K01507; EC 3.6.1.1]
- 112190151: soluble inorganic pyrophosphatase [K01507; EC 3.6.1.1]
- 112191895: soluble inorganic pyrophosphatase 4 [K01507; EC 3.6.1.1]
